Organism: Gemmobacter lutimaris. Proteins placed by automatic annotation (unreviewed entries).

Sub-pathway: L-glutamate 5-semialdehyde from L-glutamate
Step 1 of 2: glutamate 5-kinase (EC 2.7.2.11). Genes: proB (D2N39_13225, A0A398BLS8)
  L-glutamate + ATP = L-glutamyl 5-phosphate + ADP [RHEA:14877]
Step 2 of 2: glutamate-5-semialdehyde dehydrogenase (EC 1.2.1.41). Genes: proA (D2N39_13230, A0A398BL23)
  L-glutamate 5-semialdehyde + phosphate + NADP(+) = L-glutamyl 5-phosphate + NADPH + H(+) [RHEA:19541]

Sub-pathway: L-proline from L-glutamate 5-semialdehyde
Step 1 of 1: pyrroline-5-carboxylate reductase (EC 1.5.1.2). Genes: proC (D2N39_05765, A0A398BRU7)
  L-proline + NADP(+) = (S)-1-pyrroline-5-carboxylate + NADPH + 2 H(+) [RHEA:14109]
  L-proline + NAD(+) = (S)-1-pyrroline-5-carboxylate + NADH + 2 H(+) [RHEA:14105]

Pathway: L-proline biosynthesis (amino-acid biosynthesis) in Gemmobacter lutimaris.
